A KEGG organism pathway
Organism: Planococcus sp. Y42 (Prokaryotes > Bacteria > Bacilli > Planococcus)
The steps and any description are KEGG's general ones. This genome's genes are matched to them by orthology.

Reactions:
  L-Tryptophan => L-Formylkynurenine. L-Tryptophan + Oxygen <=> L-Formylkynurenine (R00678, EC 1.13.11.11). Catalysed by tryptophan 2,3-dioxygenase: B0X71_15510.
  L-Formylkynurenine => L-Kynurenine. L-Formylkynurenine + H2O <=> Formate + L-Kynurenine (R01959, EC 3.5.1.9). Catalysed by arylformamidase: B0X71_05115.
  3-Hydroxy-L-kynurenine => 3-Hydroxyanthranilate. 3-Hydroxy-L-kynurenine + H2O <=> 3-Hydroxyanthranilate + L-Alanine (R02668, EC 3.7.1.3). Catalysed by kynureninase: B0X71_05110.
  3-Hydroxyanthranilate => Cinnavalininate. 2 3-Hydroxyanthranilate + 4 Oxygen <=> Cinnavalininate + 2 Superoxide + 2 Hydrogen peroxide + 2 H+ (R02670, EC 1.11.1.6). Catalysed by catalase: B0X71_01705, B0X71_16215.
  Indole-3-acetaldehyde => Indole-3-acetate. Indole-3-acetaldehyde + NAD+ + H2O <=> Indole-3-acetate + NADH + H+ (R02678, EC 1.2.1.3). Catalysed by aldehyde dehydrogenase (NAD+): B0X71_06430.
  (Indol-3-yl)acetamide => Indole-3-acetate. (Indol-3-yl)acetamide + H2O <=> Indole-3-acetate + Ammonia (R03096, EC 3.5.1.4). Catalysed by amidase: B0X71_04635, B0X71_13885, B0X71_16060, B0X71_13485.
  L-Formylkynurenine => Formylanthranilate. L-Formylkynurenine + H2O <=> Formylanthranilate + L-Alanine (R03936, EC 3.7.1.3). Catalysed by kynureninase: B0X71_05110.
  Formylanthranilate => Anthranilate. Formylanthranilate + H2O <=> Formate + Anthranilate (R00988, EC 3.5.1.9). Catalysed by arylformamidase: B0X71_05115.
  L-Kynurenine => Anthranilate. L-Kynurenine + H2O <=> Anthranilate + L-Alanine (R00987, EC 3.7.1.3). Catalysed by kynureninase: B0X71_05110.
  2-Oxoadipate => Glutaryl-CoA. 2-Oxoadipate + CoA + NAD+ <=> Glutaryl-CoA + CO2 + NADH + H+ (R01933, EC 1.2.1.-). Catalysed by dihydrolipoyl dehydrogenase: B0X71_07985, B0X71_12610; 2-oxoglutarate dehydrogenase E2 component (dihydrolipoamide succinyltransferase): B0X71_10775.
  (S)-3-Hydroxybutanoyl-CoA => Acetoacetyl-CoA. (S)-3-Hydroxybutanoyl-CoA + NAD+ <=> Acetoacetyl-CoA + NADH + H+ (R01975, EC 1.1.1.35). Catalysed by 3-hydroxyacyl-CoA dehydrogenase: B0X71_03905.
  Acetoacetyl-CoA => Acetyl-CoA. 2 Acetyl-CoA <=> CoA + Acetoacetyl-CoA (R00238, EC 2.3.1.9). Catalysed by acetyl-CoA C-acetyltransferase: B0X71_15165, B0X71_13830, B0X71_17035, B0X71_17350, B0X71_11660.
  5-Hydroxy-N-formylkynurenine => 5-Hydroxykynurenine. 5-Hydroxy-N-formylkynurenine + H2O <=> 5-Hydroxykynurenine + Formate (R04911, EC 3.5.1.9). Catalysed by arylformamidase: B0X71_05115.
  5-Hydroxyindoleacetaldehyde => 5-Hydroxyindoleacetate. 5-Hydroxyindoleacetaldehyde + NAD+ + H2O <=> 5-Hydroxyindoleacetate + H+ + NADH (R04903, EC 1.2.1.3). Catalysed by aldehyde dehydrogenase (NAD+): B0X71_06430.
  Melatonin => 6-Hydroxymelatonin. Melatonin + [Reduced NADPH---hemoprotein reductase] + Oxygen <=> 6-Hydroxymelatonin + [Oxidized NADPH---hemoprotein reductase] + H2O (R03629, EC 1.14.14.1). Catalysed by cytochrome P450 / NADPH-cytochrome P450 reductase: B0X71_13980.

Name of this pathway: Tryptophan metabolism - Planococcus sp. Y42
KEGG pathway pmar00380
Class: Metabolism > Amino acid metabolism
